Folate Metabolism in Thermoflexus hugenholtzii JAD2
Subsystem of EMBL GEMs Thermoflexus hugenholtzii JAD2, a genome-scale metabolic model of Thermoflexus hugenholtzii JAD2. It holds 9 reactions and 7 genes.
The model file names no subsystems; reactions are grouped by the subsystem or pathway that their identifiers have in BiGG, VMH, KEGG or MetaCyc, so a group may be only a fragment of its pathway.

- Glycolaldehyde + H2O + NAD+ → Glycolate + 2 H+ + NADH in the cytosol. Glycolaldehyde dehydrogenase (EC 1.2.1.21), encoded by WP_088570209.1.
- Glycine + NAD+ + 5,6,7,8-Tetrahydrofolate → CO2 + 5,10-Methylenetetrahydrofolate + NADH + Ammonium in the cytosol. Glycine Cleavage System (EC 2.1.2.10), encoded by gcvH [WP_088571331_1].
- 5,10-Methylenetetrahydrofolate + NADP+ ⇌ 5,10-Methenyltetrahydrofolate + NADPH in the cytosol. Methylenetetrahydrofolate dehydrogenase (NADP) (EC 1.5.1.5), encoded by folD [WP_088572012_1].
- H2O + 5,10-Methenyltetrahydrofolate ⇌ 10-Formyltetrahydrofolate + H+ in the cytosol. Methenyltetrahydrofolate cyclohydrolase (EC 3.5.4.9), encoded by folD [WP_088572012_1].
- H2O + 5,10-Methenyltetrahydrofolate → 5-Formyltetrahydrofolate + H+ in the cytosol. Tetrahydrofolate aminomethyltransferase (EC 2.1.2.10), encoded by WP_088571714.1.
- 5-Formyltetrahydrofolate + ATP → ADP + 5,10-Methenyltetrahydrofolate + Phosphate in the cytosol. 5 formethyltetrahydrofolate cyclo ligase (EC 6.3.3.2), encoded by WP_088570766.1.
- 2 H+ + 5,10-Methylenetetrahydrofolate + NADPH → 5-Methyltetrahydrofolate + NADP+ in the cytosol. 5 10 methylenetetrahydrofolatereductase  NADPH (EC 1.5.1.20), encoded by WP_088570915.1.
- ATP + 2 Amino 4 hydroxy 6 hydroxymethyl 7 8 dihydropteridine → AMP + H+ + 2 Amino 4 hydroxy 6 hydroxymethyl 7 8 dihydropteridine diphosphate in the cytosol. 2-amino-4-hydroxy-6-hydroxymethyldihydropteridine diphosphokinase, no gene assigned.
- 4-Aminobenzoate + 2 Amino 4 hydroxy 6 hydroxymethyl 7 8 dihydropteridine diphosphate → Dihydropteroate + Diphosphate in the cytosol. Dihydropteroate synthase (EC 2.5.1.15), encoded by folP [WP_088571502_1].